Solute transport > porins > voltage-gated anion channel (VDAC)
Cucumis sativus, MapMan bin assignment (MapMan store resource 536)

Identifier: 24.4.1
Parent bin: Solute transport > porins

Genes assigned to this bin (5):
csav3_1g031550 csav3_2g016770 csav3_3g041720 csav3_4g035040 csav3_6g036180
